L-tryptophan biosynthesis in Helicobacter anseris

Class: Amino-acid biosynthesis. Proteins placed by automatic annotation (unreviewed entries).

Sub-pathway: L-tryptophan from chorismate
Step 4 of 5: indole-3-glycerol-phosphate synthase (EC 4.1.1.48); phosphoribosylanthranilate isomerase (EC 5.3.1.24). Genes: CQA57_04315 (A0A3D8J9Q1)
  1-(2-carboxyphenylamino)-1-deoxy-D-ribulose 5-phosphate + H(+) = (1S,2R)-1-C-(indol-3-yl)glycerol 3-phosphate + CO2 + H2O [RHEA:23476]
  N-(5-phospho-beta-D-ribosyl)anthranilate = 1-(2-carboxyphenylamino)-1-deoxy-D-ribulose 5-phosphate [RHEA:21540]
